# Photosynthesis > photophosphorylation > cytochrome b6/f complex > assembly > assembly factor (DAC)

Organism: Secale cereale
Source: MapMan bin assignment (PLAZA 5.0)

Genes assigned to this bin (1):
- GWHGASIY016301

Identifier: 1.1.2.9.6
Parent bin: Photosynthesis > photophosphorylation > cytochrome b6/f complex > assembly
